# RNA biosynthesis > organelle machinery > RNA polymerase activities > plastid-encoded RNA polymerase (PEP) complex > essential co-factor components > component PAP4/FSD3

Organism: Dioscorea dumetorum
Source: MapMan bin assignment (PLAZA 5.0)

Genes assigned to this bin (2):
- DDU550G0470
- DDU869G0022

Identifier: 15.6.1.2.2.4
Parent bin: RNA biosynthesis > organelle machinery > RNA polymerase activities > plastid-encoded RNA polymerase (PEP) complex > essential co-factor components
